One subsystem of EMBL GEMs Brachyspira hyodysenteriae ATCC 27164 B 78, a genome-scale metabolic model of Brachyspira hyodysenteriae ATCC 27164 B 78: 3 reactions and 3 genes.
The model file names no subsystems; reactions are grouped by the subsystem or pathway that their identifiers have in BiGG, VMH, KEGG or MetaCyc, so a group may be only a fragment of its pathway.

reaction | equation | compartment | EC | gene rule | PMID
Galactose 1 phosphate uridylyltransferase | Alpha-D-Galactose 1-phosphate + H+ + UTP <-> Diphosphate + UDPgalactose | cytosol | 2.7.7.64 | galT [WP_012670363_1] or BHYOB78_RS07605 [WP_020063712_1] | -
Beta-glucuronidase (tryptophanyl) | H2O + Tryptophanyl-beta-D-glucuronide -> D-Glucuronate + H+ + L-Tryptophan | cytosol | - | uidA [WP_020064328_1] | -
Glucuronosyltransferase (tryptophanyl) | L-Tryptophan + UDP-D-glucuronate <-> UDP + Tryptophanyl-beta-D-glucuronide | cytosol | - | - | -

Subsystem: Galactose metabolism